spermine and spermidine degradation III

Organism: Zea mays CML322
Source: MaizeGDB_E2P2_CML322 E2P2 pathway table (computationally predicted pathway/genome database)

Identifier: PWY-6441
Synonyms: polyamine degradation III
Pathway class: Spermine and Spermidine Degradation
Evidence in the reference record: computational

Summary (from the reference record of this pathway):
General Background Polyamines are widespread in both prokaryotes and eukaryotes, with spermine, spermidine, and putrescine being the most abundant ones. Polyamines play important roles in cell growth and differentiation, in responses to abiotic stress such as potassium deficiency, osmotic shock, drought and salt stress, and in plant-pathogen interactions. In plants, polyamines can be degraded via two routes, the so-called terminal catabolic pathway and the back-conversion pathway. In both cases, H2O2 was produced as a by-product. In the terminal catabolic pathway, plant apoplastic polyamine oxidases (PAOs) oxidize spermine and spermidine to 1,3-diaminopropane, H2O2 and the corresponding aminoaldehydes. These compounds cannot be converted directly to other polyamines. Therefore, this route is referred to as the terminal catabolic pathway [PMID 16406305]. In the back-conversion pathway, polyamines are interconverted. The peroxisome-localized PAOs oxidize spermine to spermidine, and consequently oxidize spermidine to putrescine [PMID 18583528]. Putrescine can be further degraded by putrescine oxidase (see putrescine degradation IV). About This Pathway In the back-conversion pathway, unlike in mammals where acetyl-derivatives of spermine and spemidine are the best substrates of PAOs, the plant PAOs characterized so far act much better on spermine and/or spermidine than their acetyl-derivatives [PMID 18583528, 18703589, 16778015].

Reactions in order:
1. spermine + dioxygen + H2O => spermidine + 3-aminopropanal + hydrogen peroxide (EC 1.5.3.17, 1.5.3.16; RXN-9015)
   no enzyme is linked to this step in the database
2. spermidine + dioxygen + H2O => putrescine + 3-aminopropanal + hydrogen peroxide (EC 1.5.3.17; RXN-12089)
   enzyme: non-specific polyamine oxidase, encoded by Zm00025ab022600, Zm00025ab068360, Zm00025ab071840, Zm00025ab076010, Zm00025ab100530, Zm00025ab143310, Zm00025ab159400, Zm00025ab160960, Zm00025ab298820, Zm00025ab306340, Zm00025ab433360, Zm00025ab448470, Zm00025ab450810

Genes (13): Zm00025ab022600, Zm00025ab068360, Zm00025ab071840, Zm00025ab076010, Zm00025ab100530, Zm00025ab143310, Zm00025ab159400, Zm00025ab160960, Zm00025ab298820, Zm00025ab306340, Zm00025ab433360, Zm00025ab448470, Zm00025ab450810
